Pathway: Lysine biosynthesis - Thermaerobacter sp. FW80
KEGG pathway thef00300
Organism: Thermaerobacter sp. FW80 (Prokaryotes > Bacteria > Clostridia > Thermaerobacter)
Genes are placed on KEGG's reference pathway by orthology. The organism may not use every step.
Class: Metabolism > Amino acid metabolism

[Lysine biosynthesis, DAP aminotransferase pathway, aspartate => lysine (module M00527, complete in this genome)]
1. L-Aspartate => 4-Phospho-L-aspartate. ATP + L-Aspartate <=> ADP + 4-Phospho-L-aspartate (R00480, EC 2.7.2.4). Catalysed by aspartate kinase: E1B22_05550, dapG (E1B22_08845).
2. 4-Phospho-L-aspartate => L-Aspartate 4-semialdehyde. L-Aspartate 4-semialdehyde + Orthophosphate + NADP+ <=> 4-Phospho-L-aspartate + NADPH + H+ (R02291, EC 1.2.1.11). Catalysed by aspartate-semialdehyde dehydrogenase: E1B22_08840.
3. L-Aspartate 4-semialdehyde => (2S,4S)-4-Hydroxy-2,3,4,5-tetrahydrodipicolinate. L-Aspartate 4-semialdehyde + Pyruvate <=> (2S,4S)-4-Hydroxy-2,3,4,5-tetrahydrodipicolinate + H2O (R10147, EC 4.3.3.7). Catalysed by 4-hydroxy-tetrahydrodipicolinate synthase: dapA (E1B22_08850).
4. (2S,4S)-4-Hydroxy-2,3,4,5-tetrahydrodipicolinate => 2,3,4,5-Tetrahydrodipicolinate. 2,3,4,5-Tetrahydrodipicolinate + NAD+ + H2O <=> (2S,4S)-4-Hydroxy-2,3,4,5-tetrahydrodipicolinate + NADH + H+ (R04198, EC 1.17.1.8). Catalysed by 4-hydroxy-tetrahydrodipicolinate reductase: dapB (E1B22_08825). Alternatively: 2,3,4,5-Tetrahydrodipicolinate + NADP+ + H2O <=> (2S,4S)-4-Hydroxy-2,3,4,5-tetrahydrodipicolinate + NADPH + H+ (R04199, EC 1.17.1.8). Catalysed by 4-hydroxy-tetrahydrodipicolinate reductase: dapB.
5. 2,3,4,5-Tetrahydrodipicolinate <=> LL-2,6-Diaminoheptanedioate. LL-2,6-Diaminoheptanedioate + 2-Oxoglutarate <=> 2,3,4,5-Tetrahydrodipicolinate + L-Glutamate + H2O (R07613, EC 2.6.1.83). Catalysed by LL-diaminopimelate aminotransferase: E1B22_08225.
6. LL-2,6-Diaminoheptanedioate <=> meso-2,6-Diaminoheptanedioate (R02735, EC 5.1.1.7). Catalysed by diaminopimelate epimerase: E1B22_08220.
7. meso-2,6-Diaminoheptanedioate => L-Lysine. meso-2,6-Diaminoheptanedioate <=> L-Lysine + CO2 (R00451, EC 4.1.1.20). Catalysed by diaminopimelate decarboxylase: lysA (E1B22_12045).

[Further reactions]
* N-Succinyl-LL-2,6-diaminoheptanedioate => LL-2,6-Diaminoheptanedioate. N-Succinyl-LL-2,6-diaminoheptanedioate + H2O <=> Succinate + LL-2,6-Diaminoheptanedioate (R02734, EC 3.5.1.18). Catalysed by succinyl-diaminopimelate desuccinylase: E1B22_10405, E1B22_11335.
* meso-2,6-Diaminoheptanedioate => UDP-N-acetylmuramoyl-L-alanyl-gamma-D-glutamyl-meso-2,6-diaminopimelate. ATP + UDP-N-acetylmuramoyl-L-alanyl-D-glutamate + meso-2,6-Diaminoheptanedioate <=> ADP + Orthophosphate + UDP-N-acetylmuramoyl-L-alanyl-gamma-D-glutamyl-meso-2,6-diaminopimelate (R02788, EC 6.3.2.13). Catalysed by UDP-N-acetylmuramoyl-L-alanyl-D-glutamate--2,6-diaminopimelate ligase: E1B22_01330.
* L-Homoserine <=> L-Aspartate 4-semialdehyde. L-Homoserine + NAD+ <=> L-Aspartate 4-semialdehyde + NADH + H+ (R01773, EC 1.1.1.3). Catalysed by homoserine dehydrogenase: E1B22_10070.
* L-Homoserine <=> L-Aspartate 4-semialdehyde. L-Homoserine + NADP+ <=> L-Aspartate 4-semialdehyde + NADPH + H+ (R01775, EC 1.1.1.3). Catalysed by homoserine dehydrogenase: E1B22_10070.

[Modules complete in this genome]
* Lysine biosynthesis, DAP aminotransferase pathway, aspartate => lysine (M00527)
